Organism: Triticum dicoccoides
Source: MapMan bin assignment (PLAZA 5.0)

Genes assigned to this bin (2):
- LOC119328031 (conserved oligomeric Golgi complex subunit 3-like)
- LOC119336220 (conserved oligomeric Golgi complex subunit 3-like)

MapMan bin: Vesicle trafficking > Golgi-ER retrograde trafficking > vesicle tethering > COG tethering complex > component COG3
Identifier: 22.2.3.1.3
Parent bin: Vesicle trafficking > Golgi-ER retrograde trafficking > vesicle tethering > COG tethering complex
